One subsystem of EMBL GEMs Treponema primitia ZAS 1, a genome-scale metabolic model of Treponema primitia ZAS 1: 17 reactions and 12 genes.
The model file names no subsystems; reactions are grouped by the subsystem or pathway that their identifiers have in BiGG, VMH, KEGG or MetaCyc, so a group may be only a fragment of its pathway.

reaction | equation | compartment | EC | gene rule | PMID
Adenosylhomocysteinase | S-Adenosyl-L-homocysteine + H2O <=> Adenosine + L-Homocysteine | cytosol | 3.3.1.1 | - | -
Methionine synthase | 5-Methyltetrahydrofolate + L-Homocysteine => H+ + L-Methionine + 5,6,7,8-Tetrahydrofolate | cytosol | 2.1.1.13 | WP_010254161.1 or WP_010261765.1 | -
Methionine adenosyltransferase | ATP + H2O + L-Methionine => S-Adenosyl-L-methionine + Phosphate + Diphosphate | cytosol | 2.5.1.6 | WP_010253064.1 | -
Methionine g lyase | H2O + L-Methionine => 2-Oxobutanoate + Ammonium + Methanethiol | cytosol | 4.4.1.11 | WP_010263826.1 | -
METS | 5-Methyltetrahydrofolate + L-Homocysteine => L-Methionine + 5,6,7,8-Tetrahydrofolate | cytosol | 2.1.1.13 | WP_010254161.1 | -
S-adenosylhomocysteine nucleosidase | S-Adenosyl-L-homocysteine + H2O => Adenine + S-Ribosyl-L-homocysteine | cytosol | 3.2.2.9 | WP_010257821.1 | -
S-ribosylhomocysteine cleavage enzyme | S-Ribosyl-L-homocysteine => 4,5-dihydroxy-2,3-pentanedione + L-Homocysteine | cytosol | 4.4.1.21 | WP_010257819.1 | -
4,5-dihydroxy-2,3-pentanedione cyclization (spontaneous) | 4,5-dihydroxy-2,3-pentanedione => H2O + 4-hydroxy-5-methyl-3(2H)-furanone | cytosol | - | none (spontaneous) | -
Homoserine O trans acetylase | Acetyl-CoA + L-Homoserine <=> CoA + O Acetyl L homoserine | cytosol | 2.3.1.31 | WP_010254676.1 or WP_010263582.1 | -
O acetylhomoserine  thiol  lyase | Hydrogen sulfide + O Acetyl L homoserine => Acetate + H+ + L-Homocysteine | cytosol | 2.5.1.49 | WP_010254676.1 or WP_010262565.1 | -
Metb1 | L-Cysteine + O Acetyl L homoserine => Acetate + L-Cystathionine + H+ | cytosol | 2.5.1.48 | WP_010262565.1 | -
Cystathionine g lyase | L-Cystathionine + H2O => 2-Oxobutanoate + L-Cysteine + Ammonium | cytosol | 4.4.1.1 | WP_010253479.1 | -
O-succinylhomoserine lyase (L-cysteine) | L-Cysteine + O-Succinyl-L-homoserine => L-Cystathionine + H+ + Succinate | cytosol | 2.5.1.48 | WP_010254676.1 or WP_010262565.1 | -
Cystathionine b-lyase | L-Cystathionine + H2O => L-Homocysteine + Ammonium + Pyruvate | cytosol | 4.4.1.8 | WP_010257262.1 or WP_010262565.1 or WP_010262568.1 | -
Homoserine O-succinyltransferase | L-Homoserine + Succinyl-CoA => CoA + O-Succinyl-L-homoserine | cytosol | 2.3.1.46 | WP_010263582.1 | -
O-succinylhomoserine lyase (H2S) | Hydrogen sulfide + O-Succinyl-L-homoserine => H+ + L-Homocysteine + Succinate | cytosol | 2.5.1.48 | WP_010254676.1 or WP_010262565.1 | -
O succinylhomoserine lyase  elimination   reversible | H2O + O-Succinyl-L-homoserine => 2-Oxobutanoate + H+ + Ammonium + Succinate | cytosol | 4.2.99.9 | WP_010262565.1 | -

Genes: WP_010257821.1, WP_010254676.1, WP_010262565.1, WP_010253479.1, WP_010257262.1, WP_010262568.1, WP_010263582.1, WP_010253064.1, WP_010263826.1, WP_010254161.1, WP_010261765.1, WP_010257819.1

Subsystem: Methionine Metabolism